Glycerophospholipid metabolism - Dyadobacter chenwenxiniae
KEGG pathway dcn00564
Organism: Dyadobacter chenwenxiniae (Prokaryotes > Bacteria > Bacteroidota > Dyadobacter)
Genes are placed on KEGG's reference pathway by orthology. The organism may not use every step.
Class: Metabolism > Lipid metabolism

Phosphatidylethanolamine (PE) biosynthesis, PA => PS => PE (module M00093, complete in this genome)
1) Phosphatidate => CDP-diacylglycerol. CTP + Phosphatidate <=> Diphosphate + CDP-diacylglycerol (R01799, EC 2.7.7.41). Catalysed by phosphatidate cytidylyltransferase: MUK70_27980.
2) CDP-diacylglycerol => Phosphatidylserine. CDP-diacylglycerol + L-Serine <=> CMP + Phosphatidylserine (R01800, EC 2.7.8.8). Catalysed by CDP-diacylglycerol---serine O-phosphatidyltransferase: pssA (MUK70_16430).
3) Phosphatidylserine => Phosphatidylethanolamine. Phosphatidylserine <=> Phosphatidylethanolamine + CO2 (R02055, EC 4.1.1.65). Catalysed by phosphatidylserine decarboxylase: MUK70_24550.

Further reactions
1,2-Diacyl-sn-glycerol => Phosphatidate. ATP + 1,2-Diacyl-sn-glycerol <=> ADP + Phosphatidate (R02240, EC 2.7.1.107). Catalysed by diacylglycerol kinase (ATP): MUK70_17310.
Phosphatidylcholine => Choline phosphate + 1,2-Diacyl-sn-glycerol. Phosphatidylcholine + H2O <=> 1,2-Diacyl-sn-glycerol + Choline phosphate (R01312, EC 3.1.4.3). Catalysed by phospholipase C: MUK70_05395, MUK70_09285, MUK70_26150.
sn-Glycero-3-phosphocholine => sn-Glycerol 3-phosphate + Choline. sn-Glycero-3-phosphocholine + H2O <=> Choline + sn-Glycerol 3-phosphate (R01030, EC 3.1.4.46). Catalysed by glycerophosphoryl diester phosphodiesterase: MUK70_23010, MUK70_29645.
sn-Glycerol 3-phosphate <=> Glycerone phosphate. sn-Glycerol 3-phosphate + NAD+ <=> Glycerone phosphate + NADH + H+ (R00842, EC 1.1.1.94). Catalysed by glycerol-3-phosphate dehydrogenase (NAD(P)+): MUK70_28625.
1-Acyl-sn-glycerol 3-phosphate => Phosphatidate. Phosphatidate + CoA <=> 1-Acyl-sn-glycerol 3-phosphate + Acyl-CoA (R02241, EC 2.3.1.51). Catalysed by 1-acyl-sn-glycerol-3-phosphate acyltransferase: MUK70_13755.
sn-Glycerol 3-phosphate <=> Glycerone phosphate. sn-Glycerol 3-phosphate + NADP+ <=> Glycerone phosphate + NADPH + H+ (R00844, EC 1.1.1.94). Catalysed by glycerol-3-phosphate dehydrogenase (NAD(P)+): MUK70_28625.
sn-Glycerol 3-phosphate <=> Glycerone phosphate. sn-Glycerol 3-phosphate + FAD <=> Glycerone phosphate + FADH2 (R00848, EC 1.1.5.3). Catalysed by glycerol-3-phosphate dehydrogenase: MUK70_03055.
sn-Glycerol 3-phosphate => 1-Acyl-sn-glycerol 3-phosphate. Acyl phosphate + sn-Glycerol 3-phosphate <=> 1-Acyl-sn-glycerol 3-phosphate + Orthophosphate (R12241, EC 2.3.1.275). Catalysed by acyl phosphate:glycerol-3-phosphate acyltransferase: plsY (MUK70_23885).
Phosphatidylethanolamine => Ethanolamine phosphate + 1,2-Diacyl-sn-glycerol. Phosphatidylethanolamine + H2O <=> 1,2-Diacyl-sn-glycerol + Ethanolamine phosphate (R02052, EC 3.1.4.3). Catalysed by phospholipase C: MUK70_05395, MUK70_09285, MUK70_26150.
sn-Glycero-3-phosphoethanolamine => Ethanolamine + sn-Glycerol 3-phosphate. sn-Glycero-3-phosphoethanolamine + H2O <=> Ethanolamine + sn-Glycerol 3-phosphate (R01470, EC 3.1.4.46). Catalysed by glycerophosphoryl diester phosphodiesterase: MUK70_23010, MUK70_29645.
Phosphatidylglycerol => 1,2-Diacyl-sn-glycerol + 1,2-Diacyl-sn-glycerol. Phosphatidylglycerol + H2O <=> 1,2-Diacyl-sn-glycerol + sn-Glycerol 3-phosphate (R02027, EC 3.1.4.3). Catalysed by phospholipase C: MUK70_05395, MUK70_09285, MUK70_26150.

Modules complete in this genome
Phosphatidylethanolamine (PE) biosynthesis, PA => PS => PE (M00093)
